MapMan bin: Vesicle trafficking > post-Golgi trafficking > clathrin coated vesicle (CCV) machinery > AP-4 vacuole cargo adaptor complex > large subunit beta (AP4B)
Species: Lactuca sativa
Database: MapMan bin assignment (PLAZA 5.0)
Identifier: 22.3.1.5.2
Parent bin: Vesicle trafficking > post-Golgi trafficking > clathrin coated vesicle (CCV) machinery > AP-4 vacuole cargo adaptor complex

Genes assigned to this bin (1):
- Lsat_1_v5_gn_5_45441
